Gut microbiome atlas model msp_0117: Amino sugar and nucleotide sugar metabolism
Organism: Butyricimonas sp. Marseille-P4593 (metagenomic species pangenome msp_0117)
13 reactions.
The model file names no subsystems; reactions are grouped by the subsystem or pathway that their identifiers have in BiGG, VMH, KEGG or MetaCyc, so a group may be only a fragment of its pathway.

1. Hexosaminidase (rxn00016), EC 3.2.1.52
   H2O + Chitobiose → 2 N-Acetyl-D-glucosamine  (cytosol)

2. N-Acetyl-D-glucosamine-6-phosphate amidohydrolase (rxn01484), EC 3.5.1.25
   H2O + N-Acetyl-D-glucosamine 6-phosphate → Acetate + D-Glucosamine phosphate  (cytosol)

3. D-Glucosamine-6-phosphate ketol-isomerase(deaminating) (rxn00552), EC 3.5.99.6
   H2O + D-Glucosamine phosphate ⇌ NH3 + D-fructose-6-phosphate  (cytosol)

4. Acetyl-CoA:D-glucosamine-1-phosphate N-acetyltransferase (rxn03638), EC 2.3.1.157, 2.3.1.4
   Acetyl-CoA + D-Glucosamine1-phosphate → CoA + H+ + N-Acetyl-D-glucosamine1-phosphate  (cytosol)

5. UTP:N-acetyl-alpha-D-glucosamine-1-phosphate uridylyltransferase (rxn00293), EC 2.7.7.23
   UTP + N-Acetyl-D-glucosamine1-phosphate ⇌ PPi + UDP-N-acetylglucosamine  (cytosol)

6. UDP-N-acetyl-D-glucosamine 2-epimerase (rxn00297), EC 5.1.3.14
   UDP-N-acetylglucosamine ⇌ UDP-N-acetyl-D-mannosamine  (cytosol)

7. rxn01953, EC 3.1.4.-, 5.1.3.14
   H2O + UDP-N-acetyl-D-mannosamine → UDP + N-Acetyl-D-mannosamine  (cytosol)

8. UDP-N-acetyl-D-mannosamine:NAD+ 1-oxidoreductase (rxn02377), EC 1.1.1.-
   H2O + 2 NAD + UDP-N-acetyl-D-mannosamine → 2 NADH + 3 H+ + UDP-N-acetyl-D-mannosaminouronate  (cytosol)

9. Phosphoenolpyruvate:UDP-N-acetyl-D-glucosamine (rxn00461), EC 2.5.1.7
   UDP-N-acetylglucosamine + Phosphoenolpyruvate ⇌ Phosphate + H+ + UDP-N-acetylglucosamine enolpyruvate  (cytosol)

10. UDP-N-acetylmuramate:NADP+ oxidoreductase (rxn02284), EC 1.1.1.158
   NADH + H+ + UDP-N-acetylglucosamine enolpyruvate → NAD + UDP-MurNAc  (cytosol)

11. UDP-N-acetylmuramate:NADP+ oxidoreductase (rxn02285), EC 1.1.1.158
   NADPH + H+ + UDP-N-acetylglucosamine enolpyruvate → NADP + UDP-MurNAc  (cytosol)

12. rxn04703, EC 1.1.1.-
   H2O + 2 NAD + UDP-N-acetyl-D-galactosamine → 2 NADH + 3 H+ + UDP-N-acetyl-D-galactosaminuronic acid  (cytosol)

13. rxn07476, EC 2.7.8.-
   Undecaprenylphosphate + UDP-L-Ara4FN ⇌ UDP + Undecaprenyl phosphate alpha-L-Ara4FN  (cytosol)